lipoate biosynthesis and incorporation I

Organism: Triticum urartu
Source: WheataCyc enzyme list, placed on PMN pathways by enzyme name (computationally predicted pathway/genome database)

Identifier: PWY0-501
Pathway class: Lipoate Biosynthesis and Salvage
Linked pathways: an octanoyl-[acp] -> palmitate biosynthesis II (bacteria and plants); an octanoyl-[acp] -> palmitate biosynthesis II (bacteria and plants)
Evidence in the reference record: experimental

Summary (from the reference record of this pathway):
In Arabidopsis, elements of the pathway for lipoate biosynthesis appear to be present in both chloroplasts and mitochondria [PMID 12062419]. Lipoate synthase is found in both of these organelles [PMID 9808738, 12062419]. There is also evidence that octanoyl-ACP is produced in spinach [PMID 1988450] and pea [PMID 10671542].

Reaction steps:
1. an octanoyl-[acp] + a [lipoyl-carrier protein]-L-lysine => a [lipoyl-carrier protein] N6-octanoyl-L-lysine + a soluble [acyl-carrier protein] + H+ (EC 2.3.1.181; RXN0-947)
   enzyme: octanoyl transferase, encoded by TuG1812G0500000734.01, TuG1812G0500005198.01
2. 2 S-adenosyl-L-methionine + a [lipoyl-carrier protein] N6-octanoyl-L-lysine + an [Fe-S] cluster scaffold protein carrying a [4Fe-4S]+2 cluster + 6 H+ + 2 reduced ferredoxin [iron-sulfur] cluster => a [lipoyl-carrier protein]-N6-[(R)-dihydrolipoyl]-L-lysine + 2 5'-deoxyadenosine + 2 L-methionine + an [Fe-S] cluster scaffold protein + 2 S2- + 4 Fe2+ + 2 oxidized ferredoxin [iron-sulfur] cluster (EC 2.8.1.8; RXN0-949)
   enzyme: lipoyl synthase, encoded by TuG1812G0100003718.01, TuG1812G0300003516.01

Genes (4): TuG1812G0500000734.01, TuG1812G0500005198.01, TuG1812G0100003718.01, TuG1812G0300003516.01
